Photosynthesis > photophosphorylation > photosystem II > photosynthetic acclimation > regulatory phosphorylation > phosphatase (PBCP)
Allium sativum, MapMan bin assignment (PLAZA 5.0)

Identifier: 1.1.1.5.1.4
Parent bin: Photosynthesis > photophosphorylation > photosystem II > photosynthetic acclimation > regulatory phosphorylation

Genes assigned to this bin (2):
- Asa6G05044
- Asa8G03439
